Organism: Cucumis sativus L.
Source: MapMan bin assignment (PLAZA 5.0)

Genes assigned to this bin (1):
- CsaV3_UNG209120

MapMan bin: Cellular respiration > oxidative phosphorylation > ATP synthase complex > membrane MF0 subcomplex > subunit c
Identifier: 2.4.6.1.3
Parent bin: Cellular respiration > oxidative phosphorylation > ATP synthase complex > membrane MF0 subcomplex
